L-tyrosine biosynthesis in Actinomadura litoris

Class: Amino-acid biosynthesis. Proteins placed by automatic annotation (unreviewed entries).

Sub-pathway: (4-hydroxyphenyl)pyruvate from prephenate (NAD(+) route)
Step 1 of 1: prephenate dehydrogenase (EC 1.3.1.12). Genes: GNZ18_21845 (A0A7K1L477)
  prephenate + NAD(+) = 3-(4-hydroxyphenyl)pyruvate + CO2 + NADH [RHEA:13869]
